# Coenzyme metabolism > chlorophyll metabolism

Organism: Anthoceros agrestis
Source: MapMan bin assignment (PLAZA 5.0)

Coenzyme metabolism > chlorophyll metabolism > chlorophyll biosynthesis (13):
- AagrBONN_evm.TU.Sc2ySwM_117.2675
- AagrBONN_evm.TU.Sc2ySwM_117.3281
- AagrBONN_evm.TU.Sc2ySwM_117.505
- AagrBONN_evm.TU.Sc2ySwM_228.1146
- AagrBONN_evm.TU.Sc2ySwM_228.1203
- AagrBONN_evm.TU.Sc2ySwM_228.50
- AagrBONN_evm.TU.Sc2ySwM_228.5135
- AagrBONN_evm.TU.Sc2ySwM_344.2749
- AagrBONN_evm.TU.Sc2ySwM_344.2828
- AagrBONN_evm.TU.Sc2ySwM_344.935
- AagrBONN_evm.TU.Sc2ySwM_368.2268
- AagrBONN_evm.TU.Sc2ySwM_368.2875
- AagrBONN_evm.TU.Sc2ySwM_369.460

Coenzyme metabolism > chlorophyll metabolism > chlorophyll catabolism (10):
AagrBONN_evm.TU.Sc2ySwM_117.1144, AagrBONN_evm.TU.Sc2ySwM_117.2469, AagrBONN_evm.TU.Sc2ySwM_344.3400, AagrBONN_evm.TU.Sc2ySwM_228.367, AagrBONN_evm.TU.Sc2ySwM_368.2728, AagrBONN_evm.TU.Sc2ySwM_340.386, AagrBONN_evm.TU.Sc2ySwM_228.3619, AagrBONN_evm.TU.Sc2ySwM_228.4370, AagrBONN_evm.TU.Sc2ySwM_228.4808, AagrBONN_evm.TU.Sc2ySwM_344.3663

Coenzyme metabolism > chlorophyll metabolism > chlorophyll homeostasis (2):
- AagrBONN_evm.TU.Sc2ySwM_117.2801
- AagrBONN_evm.TU.Sc2ySwM_117.3803

Identifier: 7.13
Parent bin: Coenzyme metabolism
Child terms with annotated genes: Coenzyme metabolism > chlorophyll metabolism > chlorophyll biosynthesis (13); Coenzyme metabolism > chlorophyll metabolism > chlorophyll catabolism (10); Coenzyme metabolism > chlorophyll metabolism > chlorophyll homeostasis (2)
